MapMan bin: Photosynthesis > photophosphorylation > chlororespiration > NADH dehydrogenase-like (NDH) complex > electron donor-binding subcomplex E
Species: Panicum hallii
Database: MapMan bin assignment (PLAZA 5.0)
Identifier: 1.1.8.1.5
Parent bin: Photosynthesis > photophosphorylation > chlororespiration > NADH dehydrogenase-like (NDH) complex
Child terms with annotated genes: Photosynthesis > photophosphorylation > chlororespiration > NADH dehydrogenase-like (NDH) complex > electron donor-binding subcomplex E > component NdhS (1); Photosynthesis > photophosphorylation > chlororespiration > NADH dehydrogenase-like (NDH) complex > electron donor-binding subcomplex E > component NdhT (1); Photosynthesis > photophosphorylation > chlororespiration > NADH dehydrogenase-like (NDH) complex > electron donor-binding subcomplex E > component NdhU (2); Photosynthesis > photophosphorylation > chlororespiration > NADH dehydrogenase-like (NDH) complex > electron donor-binding subcomplex E > component NdhV (1)

Photosynthesis > photophosphorylation > chlororespiration > NADH dehydrogenase-like (NDH) complex > electron donor-binding subcomplex E > component NdhS (1):
Pahal.9G355300

Photosynthesis > photophosphorylation > chlororespiration > NADH dehydrogenase-like (NDH) complex > electron donor-binding subcomplex E > component NdhT (1):
- Pahal.8G117400

Photosynthesis > photophosphorylation > chlororespiration > NADH dehydrogenase-like (NDH) complex > electron donor-binding subcomplex E > component NdhU (2):
Pahal.3G435800 Pahal.3G438000

Photosynthesis > photophosphorylation > chlororespiration > NADH dehydrogenase-like (NDH) complex > electron donor-binding subcomplex E > component NdhV (1):
Pahal.2G442800
